EMBL GEMs Myroides guanonis DSM 26542: Alternate Carbon Metabolism
Organism: Myroides guanonis DSM 26542
39 reactions and 30 genes.
The model file names no subsystems; reactions are grouped by the subsystem or pathway that their identifiers have in BiGG, VMH, KEGG or MetaCyc, so a group may be only a fragment of its pathway.

1. 2hh24dd hydratase
   H2O + 2-Hydroxyhepta-2-4-dienedioate => 2,4-Dihydroxyhept-2-enedioate  (cytosol)

2. 2,4-dihydroxyhept-2-ene-1,7-dioic acid aldolase, EC 4.1.2.52
   2,4-Dihydroxyhept-2-enedioate => Pyruvate + Succinic semialdehyde  (cytosol)

3. Methylisocitrate lyase, EC 4.1.3.30
   Methylisocitrate <=> Pyruvate + Succinate  (cytosol)

4. Propanoyl-CoA: succinate CoA-transferase, EC 2.8.3.1
   Propanoyl-CoA + Succinate => Propionate (n-C3:0) + Succinyl-CoA  (cytosol)
   Genes: WP_090680137.1

5. Acetate-CoA ligase (ADP-forming), EC 6.2.1.13
   ATP + CoA + Propionate (n-C3:0) => ADP + Phosphate + Propanoyl-CoA  (cytosol)
   Genes: WP_090678850.1

6. 2-methylcitrate synthase, EC 2.3.3.5
   H2O + Oxaloacetate + Propanoyl-CoA => 2-Methylcitrate + CoA + H+  (cytosol)

7. 2-methylcitrate dehydratase, EC 4.2.1.79
   2-Methylcitrate => Cis-2-Methylaconitate + H2O  (cytosol)

8. 2-methylisocitrate dehydratase, EC 4.2.1.99
   Cis-2-Methylaconitate + H2O <=> Methylisocitrate  (cytosol)
   Genes: WP_090679938.1

9. Methylmalonyl-CoA mutase
   Succinyl-CoA => (S)-Methylmalonyl-CoA  (cytosol)
   Genes: WP_090678290.1

10. Methylmalonyl-CoA decarboxylase, EC 4.1.1.9
   H+ + (S)-Methylmalonyl-CoA => CO2 + Propanoyl-CoA  (cytosol)

11. Methylmalonyl-CoA epimerase, EC 5.1.99.1
   (R)-Methylmalonyl-CoA <=> (S)-Methylmalonyl-CoA  (cytosol)
   Genes: WP_090678554.1

12. Methylmalonyl-CoA mutase, EC 5.4.99.2
   Succinyl-CoA => (R)-Methylmalonyl-CoA  (cytosol)
   Genes: WP_090678290.1

13. 5-dehydro-D-gluconate reductase, EC 1.1.1.69
   5-Dehydro-D-gluconate + H+ + NADPH <=> D-Gluconate + NADP+  (cytosol)
   Genes: WP_090678323.1

14. Arabinose-5-phosphate isomerase, EC 5.3.1.13
   D-Ribulose 5-phosphate <=> D-Arabinose 5-phosphate  (cytosol)
   Genes: WP_090678291.1

15. N-acetylmuramate 6-phosphate hydrolase, EC 4.2.1.126
   N-acetylmuramate 6-phosphate + H2O => N-Acetyl-D-glucosamine 6-phosphate + D-Lactate  (cytosol)
   Genes: WP_090678711.1

16. N-acetylmannosamine 6-phosphate epimerase, EC 5.1.3.9
   N-Acetyl-D-mannosamine 6-phosphate <=> N-Acetyl-D-glucosamine 6-phosphate  (cytosol)

17. Alcohol dehydrogenase (methanol), EC 1.1.1.244
   Methanol + NAD+ <=> Formaldehyde + H+ + NADH  (cytosol)
   Genes: WP_090680463.1

18. Aldehyde dehydrogenase (propanal, NADP)
   H2O + NADP+ + Propanal => 2 H+ + NADPH + Propionate (n-C3:0)  (cytosol)
   Genes: WP_090678609.1

19. N-acetyl-D-mannosamine kinase, EC 2.7.1.60
   N-Acetyl-D-mannosamine + ATP => N-Acetyl-D-mannosamine 6-phosphate + ADP + H+  (cytosol)

20. L-fucose isomerase, EC 5.3.1.3
   D Arabinose <=> D-Ribulose  (cytosol)
   Genes: WP_090678262.1

21. 3,5-cyclic-nucleotide phosphodiesterase
   H2O + Cyclic diguanosine monophosphate => H+ + 5-Phosphoguanylyl(3->5)guanosine  (cytosol)
   Genes: WP_090678491.1 or WP_090680288.1 or WP_090681211.1

22. D(-)-tartrate dehydratase, EC 4.2.1.81
   D-tartrate => H2O + Oxaloacetate  (cytosol)
   Genes: WP_090679594.1

23. Glycerol-3-phosphate dehydrogenase (NADP), EC 1.1.1.94
   Glycerol 3-phosphate + NADP+ <=> Dihydroxyacetone phosphate + H+ + NADPH  (cytosol)
   Genes: WP_090679013.1

24. Tagatose-bisphosphate aldolase, EC 4.1.2.40
   D-Tagatose 1,6-biphosphate <=> Dihydroxyacetone phosphate + Glyceraldehyde 3-phosphate  (cytosol)

25. Glucosamine-6-phosphate deaminase, EC 3.5.99.6
   D-Glucosamine 6-phosphate + H2O => D-Fructose 6-phosphate + Ammonium  (cytosol)
   Genes: WP_090677548.1

26. Mannose-6-phosphate isomerase, EC 5.3.1.8
   D-Mannose 6-phosphate <=> D-Fructose 6-phosphate  (cytosol)
   Genes: WP_090678085.1 or WP_090678142.1

27. Galactitol-1-phosphate dehydrogenase, EC 1.1.1.251, 1.1.1.
   Galactitol 1-phosphate + NAD+ <=> H+ + NADH + D-Tagatose 6-phosphate  (cytosol)

28. Phosphofructokinase, EC 2.7.1.56
   ATP + D-Tagatose 6-phosphate => ADP + H+ + D-Tagatose 1,6-biphosphate  (cytosol)
   Genes: WP_090677495.1

29. Hydroxypyruvate isomerase, EC 5.3.1.22
   Hydroxypyruvate <=> 2-Hydroxy-3-oxopropanoate  (cytosol)

30. Tartronate semialdehyde reductase, EC 1.1.1.60
   2-Hydroxy-3-oxopropanoate + H+ + NADH <=> (R)-Glycerate + NAD+  (cytosol)

31. Hydroxypyruvate reductase (NADH), EC 1.1.1.81
   H+ + Hydroxypyruvate + NADH => (R)-Glycerate + NAD+  (cytosol)
   Genes: WP_090680208.1

32. Lactaldehyde dehydrogenase, EC 1.2.1.22
   H2O + L-Lactaldehyde + NAD+ => 2 H+ + L-Lactate + NADH  (cytosol)
   Genes: WP_090678609.1

33. Phosphoglucomutase, EC 5.4.2.5
   D-Glucose 1-phosphate <=> D-Glucose 6-phosphate  (cytosol)
   Genes: WP_090678442.1 or WP_090678538.1

34. Phosphomannomutase, EC 5.4.2.8
   D-Mannose 1-phosphate <=> D-Mannose 6-phosphate  (cytosol)
   Genes: WP_090680107.1 or WP_090681343.1

35. Phosphopentomutase 2 (deoxyribose), EC 5.4.2.7
   2-Deoxy-D-ribose 1-phosphate <=> 2-Deoxy-D-ribose 5-phosphate  (cytosol)

36. Deoxyribose-phosphate aldolase, EC 4.1.2.4
   2-Deoxy-D-ribose 5-phosphate => Acetaldehyde + Glyceraldehyde 3-phosphate  (cytosol)
   Genes: WP_090678632.1

37. Aldehyde dehydrogenase (acetaldehyde, NAD), EC 1.2.1.5
   Acetaldehyde + H2O + NAD+ => Acetate + 2 H+ + NADH  (cytosol)
   Genes: WP_090678059.1 or WP_090678609.1

38. Aldehyde dehydrogenase (acetaldehyde, NADP), EC 1.2.1.5
   Acetaldehyde + H2O + NADP+ => Acetate + 2 H+ + NADPH  (cytosol)
   Genes: WP_090678609.1

39. UDPglucose 4-epimerase, EC 5.1.3.2
   UDPglucose <=> UDPgalactose  (cytosol)
   Genes: WP_090677586.1 or WP_090677774.1 or WP_090681219.1

Genes: WP_090678323.1, WP_090678291.1, WP_090678850.1, WP_090678711.1, WP_090680463.1, WP_090678059.1, WP_090678609.1, WP_090678262.1, WP_090678491.1, WP_090680288.1, WP_090681211.1, WP_090678632.1, WP_090679594.1, WP_090679013.1, WP_090677548.1, WP_090680208.1, WP_090678085.1, WP_090678142.1, WP_090679938.1, WP_090678554.1, WP_090678290.1, WP_090677495.1, WP_090678442.1, WP_090678538.1, WP_090680107.1, WP_090681343.1, WP_090680137.1, WP_090677586.1, WP_090677774.1, WP_090681219.1